Tetrahydrofolate interconversion in Aliishimia ponticola

Class: One-carbon metabolism. Proteins placed by automatic annotation (unreviewed entries).

Member: glycine hydroxymethyltransferase (EC 2.1.2.1); D-alanine 2-hydroxymethyltransferase (EC 2.1.2.7). Genes: glyA (E4Z66_09115, A0A4S4NEB5)
  (6R)-5,10-methylene-5,6,7,8-tetrahydrofolate + glycine + H2O = (6S)-5,6,7,8-tetrahydrofolate + L-serine [RHEA:15481]
  (6R)-5,10-methylene-5,6,7,8-tetrahydrofolate + D-alanine + H2O = 2-methylserine + (6S)-5,6,7,8-tetrahydrofolate [RHEA:10064]
Member: methylenetetrahydrofolate reductase (NADH) (EC 1.5.1.54); methylenetetrahydrofolate reductase [NAD(P)H] (EC 1.5.1.20). Genes: metF (E4Z66_10640, A0A4S4NGS9)
  (6S)-5-methyl-5,6,7,8-tetrahydrofolate + NAD(+) = (6R)-5,10-methylene-5,6,7,8-tetrahydrofolate + NADH + H(+) [RHEA:19821]
Member: formate--tetrahydrofolate ligase (EC 6.3.4.3). Genes: fhs (E4Z66_09900, A0A4S4NCQ1)
  (6S)-5,6,7,8-tetrahydrofolate + formate + ATP = (6R)-10-formyltetrahydrofolate + ADP + phosphate [RHEA:20221]
Member: methenyltetrahydrofolate cyclohydrolase (EC 3.5.4.9); methylenetetrahydrofolate dehydrogenase (NADP(+)) (EC 1.5.1.5). Genes: folD (E4Z66_09905, A0A4S4NEN0), folD (E4Z66_00905, A0A4S4NIW2)
  (6R)-5,10-methenyltetrahydrofolate + H2O = (6R)-10-formyltetrahydrofolate + H(+) [RHEA:23700]
  (6R)-5,10-methylene-5,6,7,8-tetrahydrofolate + NADP(+) = (6R)-5,10-methenyltetrahydrofolate + NADPH [RHEA:22812]
